Biotin biosynthesis in Circinella minor

Class: Cofactor biosynthesis. Proteins placed by automatic annotation (unreviewed entries).

Other members. Genes: INT45_009585 (A0A8H7S755), INT45_009603 (A0A8H7VM58)
